Protein lipoylation via endogenous pathway in Sulfurifustis variabilis

Class: Protein modification. Proteins placed by automatic annotation (unreviewed entries).

Sub-pathway: protein N(6)-(lipoyl)lysine from octanoyl-[acyl-carrier-protein]
Step 1 of 2: lipoyl(octanoyl) transferase (EC 2.3.1.181). Genes: lipB (SVA_0173, A0A1B4V0M8)
  octanoyl-[ACP] + L-lysyl-[protein] = N(6)-octanoyl-L-lysyl-[protein] + holo-[ACP] + H(+) [RHEA:17665]
Step 2 of 2: lipoyl synthase (EC 2.8.1.8). Genes: lipA (SVA_0172, A0A1B4V6C0)
  [[Fe-S] cluster scaffold protein carrying a second [4Fe-4S](2+) cluster] + N(6)-octanoyl-L-lysyl-[protein] + 2 oxidized [2Fe-2S]-[ferredoxin] + 2 S-adenosyl-L-methionine + 4 H(+) = [[Fe-S] cluster scaffold protein] + N(6)-[(R)-dihydrolipoyl]-L-lysyl-[protein] + 4 Fe(3+) + 2 hydrogen sulfide + 2 5'-deoxyadenosine + 2 L-methionine + 2 reduced [2Fe-2S]-[ferredoxin] [RHEA:16585]
